Organism: Musa acuminata
Source: MapMan bin assignment (PLAZA 5.0)

Genes assigned to this bin (4):
Ma00_g01960, Ma01_g12110, Ma05_g10190, Ma11_g03030

MapMan bin: Solute transport > carrier-mediated transport > MFS superfamily > DHA-1 family > phosphate transporter (PHT5)
Identifier: 24.2.2.2.3
Parent bin: Solute transport > carrier-mediated transport > MFS superfamily > DHA-1 family
